L-glutamate degradation via mesaconate pathway in Alloprevotella rava F0323

Class: Amino-acid degradation. Proteins placed by automatic annotation (unreviewed entries).

Sub-pathway: acetate and pyruvate from L-glutamate
Step 1 of 4: methylaspartate mutase (EC 5.4.99.1). Genes: glmS (HMPREF9332_00478, G5GA77), glmE (HMPREF9332_00480, G5GA79)
  (2S,3S)-3-methyl-L-aspartate = L-glutamate [RHEA:12857]
Step 2 of 4: methylaspartate ammonia-lyase (EC 4.3.1.2). Genes: HMPREF9332_00481 (G5GA80)
  (2S,3S)-3-methyl-L-aspartate = mesaconate + NH4(+) [RHEA:12829]
